Lipoprotein biosynthesis (diacylglyceryl transfer) in Pseudomonas mosselii

Class: Protein modification. Proteins placed by automatic annotation (unreviewed entries).

Member: phosphatidylglycerol--prolipoprotein diacylglyceryl transferase (EC 2.5.1.145). Genes: lgt (FEM01_10700, A0A5R8Z8U2)
  L-cysteinyl-[prolipoprotein] + a 1,2-diacyl-sn-glycero-3-phospho-(1'-sn-glycerol) = an S-1,2-diacyl-sn-glyceryl-L-cysteinyl-[prolipoprotein] + sn-glycerol 1-phosphate + H(+) [RHEA:56712]
